Organism: Solanum tuberosum
Source: PlantRegMap (part 1 of 3)
Method: promoter scan with the factor's binding motif, no further support

Genes with the motif in their promoter (3335):
PGSC0003DMG400019119, PGSC0003DMG400027674, PGSC0003DMG400004771, PGSC0003DMG400041794, PGSC0003DMG400025461, PGSC0003DMG400013591, PGSC0003DMG400022785, PGSC0003DMG400033591, PGSC0003DMG400013354, PGSC0003DMG400045794, PGSC0003DMG402021084, PGSC0003DMG400028725, PGSC0003DMG400003033, PGSC0003DMG400043142, PGSC0003DMG400020074, PGSC0003DMG400041028, PGSC0003DMG400016469, PGSC0003DMG400046246, PGSC0003DMG400025542, PGSC0003DMG400000446, PGSC0003DMG402002428, PGSC0003DMG400005331, PGSC0003DMG400036550, PGSC0003DMG400044472, PGSC0003DMG400003902,
PGSC0003DMG400009962, PGSC0003DMG400005113, PGSC0003DMG400001629, PGSC0003DMG400042865, PGSC0003DMG400005333, PGSC0003DMG400046239, PGSC0003DMG400028038, PGSC0003DMG400029336, PGSC0003DMG400009150, PGSC0003DMG400038116, PGSC0003DMG400025008, PGSC0003DMG400046967, PGSC0003DMG400039858, PGSC0003DMG402004033, PGSC0003DMG400014408, PGSC0003DMG400025408, PGSC0003DMG400027274, PGSC0003DMG400046459, PGSC0003DMG400039732, PGSC0003DMG400021851, PGSC0003DMG402003646, PGSC0003DMG400030041, PGSC0003DMG400022858, PGSC0003DMG400025398, PGSC0003DMG400021722,
PGSC0003DMG400029117, PGSC0003DMG400046956, PGSC0003DMG400033881, PGSC0003DMG400031808, PGSC0003DMG401024806, PGSC0003DMG400041303, PGSC0003DMG400027459, PGSC0003DMG400009746, PGSC0003DMG400038239, PGSC0003DMG400002209, PGSC0003DMG400021318, PGSC0003DMG401026974, PGSC0003DMG400020776, PGSC0003DMG400006759, PGSC0003DMG400022822, PGSC0003DMG400004706, PGSC0003DMG400033638, PGSC0003DMG400005254, PGSC0003DMG400026724, PGSC0003DMG400042560, PGSC0003DMG400042409, PGSC0003DMG400035034, PGSC0003DMG400034308, PGSC0003DMG400002893, PGSC0003DMG400037177,
PGSC0003DMG400044118, PGSC0003DMG400029962, PGSC0003DMG400044541, PGSC0003DMG400021188, PGSC0003DMG400010048, PGSC0003DMG400014598, PGSC0003DMG400010411, PGSC0003DMG400043329, PGSC0003DMG400027287, PGSC0003DMG400002945, PGSC0003DMG400019133, PGSC0003DMG400025777, PGSC0003DMG400003109, PGSC0003DMG400029283, PGSC0003DMG400033658, PGSC0003DMG401018143, PGSC0003DMG400022749, PGSC0003DMG400001458, PGSC0003DMG400003844, PGSC0003DMG400034982, PGSC0003DMG400025835, PGSC0003DMG400028608, PGSC0003DMG400044858, PGSC0003DMG400034554, PGSC0003DMG400017397,
PGSC0003DMG401023116, PGSC0003DMG400025912, PGSC0003DMG400005140, PGSC0003DMG400021603, PGSC0003DMG400014810, PGSC0003DMG400028735, PGSC0003DMG400028653, PGSC0003DMG400046114, PGSC0003DMG400039615, PGSC0003DMG400007858, PGSC0003DMG400008692, PGSC0003DMG400017460, PGSC0003DMG400033056, PGSC0003DMG400043890, PGSC0003DMG400007047, PGSC0003DMG400042224, PGSC0003DMG400018714, PGSC0003DMG400005628, PGSC0003DMG400014275, PGSC0003DMG400020560, PGSC0003DMG402024610, PGSC0003DMG400043219, PGSC0003DMG400021720, PGSC0003DMG400036988, PGSC0003DMG400046966,
PGSC0003DMG400018990, PGSC0003DMG400003363, PGSC0003DMG400041807, PGSC0003DMG400007171, PGSC0003DMG400037863, PGSC0003DMG400025868, PGSC0003DMG400030052, PGSC0003DMG400000731, PGSC0003DMG401034099, PGSC0003DMG400035313, PGSC0003DMG400019266, PGSC0003DMG400027588, PGSC0003DMG400009461, PGSC0003DMG400036666, PGSC0003DMG400019108, PGSC0003DMG400003634, PGSC0003DMG400004104, PGSC0003DMG400041499, PGSC0003DMG400003460, PGSC0003DMG400002766, PGSC0003DMG400017760, PGSC0003DMG401017043, PGSC0003DMG402017980, PGSC0003DMG400046228, PGSC0003DMG402014557,
PGSC0003DMG400035977, PGSC0003DMG400035100, PGSC0003DMG400039471, PGSC0003DMG400046822, PGSC0003DMG400025093, PGSC0003DMG400000261, PGSC0003DMG400047187, PGSC0003DMG400000227, PGSC0003DMG400028401, PGSC0003DMG400009573, PGSC0003DMG400040928, PGSC0003DMG400003353, PGSC0003DMG400002389, PGSC0003DMG400020825, PGSC0003DMG400031430, PGSC0003DMG401027350, PGSC0003DMG400016186, PGSC0003DMG402003979, PGSC0003DMG400035911, PGSC0003DMG400011312, PGSC0003DMG400044217, PGSC0003DMG400015158, PGSC0003DMG400029895, PGSC0003DMG400010444, PGSC0003DMG400019909,
PGSC0003DMG400045426, PGSC0003DMG400015840, PGSC0003DMG400037886, PGSC0003DMG400037477, PGSC0003DMG400017679, PGSC0003DMG400026106, PGSC0003DMG400033644, PGSC0003DMG400028746, PGSC0003DMG400035917, PGSC0003DMG400016524, PGSC0003DMG400035904, PGSC0003DMG400024301, PGSC0003DMG400010310, PGSC0003DMG400036182, PGSC0003DMG400010543, PGSC0003DMG400027866, PGSC0003DMG400022873, PGSC0003DMG400029390, PGSC0003DMG400018405, PGSC0003DMG400036208, PGSC0003DMG400018367, PGSC0003DMG400040594, PGSC0003DMG400003569, PGSC0003DMG400020098, PGSC0003DMG400026235,
PGSC0003DMG400025621, PGSC0003DMG400037865, PGSC0003DMG400005571, PGSC0003DMG400041836, PGSC0003DMG400001433, PGSC0003DMG400000295, PGSC0003DMG400019153, PGSC0003DMG400009348, PGSC0003DMG400027070, PGSC0003DMG400045769, PGSC0003DMG400024721, PGSC0003DMG400026988, PGSC0003DMG400038517, PGSC0003DMG400000072, PGSC0003DMG400024218, PGSC0003DMG400000411, PGSC0003DMG402007138, PGSC0003DMG400047275, PGSC0003DMG400008318, PGSC0003DMG400031279, PGSC0003DMG400045537, PGSC0003DMG400008508, PGSC0003DMG400023067, PGSC0003DMG401005194, PGSC0003DMG400016218,
PGSC0003DMG400030262, PGSC0003DMG400002436, PGSC0003DMG400044482, PGSC0003DMG401014923, PGSC0003DMG400037524, PGSC0003DMG400012035, PGSC0003DMG400000363, PGSC0003DMG400038379, PGSC0003DMG400010115, PGSC0003DMG400041030, PGSC0003DMG400015602, PGSC0003DMG400025190, PGSC0003DMG400008877, PGSC0003DMG400028662, PGSC0003DMG400043810, PGSC0003DMG400039577, PGSC0003DMG400000462, PGSC0003DMG400040561, PGSC0003DMG400003243, PGSC0003DMG400014163, PGSC0003DMG401026150, PGSC0003DMG400009905, PGSC0003DMG400021695, PGSC0003DMG400037703, PGSC0003DMG400010173,
PGSC0003DMG400046528, PGSC0003DMG400025259, PGSC0003DMG400015910, PGSC0003DMG400040339, PGSC0003DMG400015460, PGSC0003DMG400038238, PGSC0003DMG400025682, PGSC0003DMG400005855, PGSC0003DMG400028514, PGSC0003DMG400040349, PGSC0003DMG400020633, PGSC0003DMG400005934, PGSC0003DMG400009246, PGSC0003DMG400008416, PGSC0003DMG400012259, PGSC0003DMG400013979, PGSC0003DMG401012455, PGSC0003DMG400009046, PGSC0003DMG400020144, PGSC0003DMG400039265, PGSC0003DMG400005736, PGSC0003DMG401004902, PGSC0003DMG400019580, PGSC0003DMG400035538, PGSC0003DMG400012134,
PGSC0003DMG400036859, PGSC0003DMG400036614, PGSC0003DMG400014120, PGSC0003DMG400042342, PGSC0003DMG400010866, PGSC0003DMG400000333, PGSC0003DMG400002980, PGSC0003DMG400035306, PGSC0003DMG402016370, PGSC0003DMG400018451, PGSC0003DMG400030898, PGSC0003DMG400004054, PGSC0003DMG400034458, PGSC0003DMG400039656, PGSC0003DMG400046181, PGSC0003DMG400041020, PGSC0003DMG400007995, PGSC0003DMG400003168, PGSC0003DMG400030962, PGSC0003DMG400009315, PGSC0003DMG400039072, PGSC0003DMG400038726, PGSC0003DMG400011995, PGSC0003DMG400036516, PGSC0003DMG400020023,
PGSC0003DMG400008002, PGSC0003DMG400014276, PGSC0003DMG400006133, PGSC0003DMG400022871, PGSC0003DMG400041080, PGSC0003DMG400015266, PGSC0003DMG400010393, PGSC0003DMG400005757, PGSC0003DMG400034542, PGSC0003DMG400003210, PGSC0003DMG400018242, PGSC0003DMG400010697, PGSC0003DMG400002751, PGSC0003DMG400013005, PGSC0003DMG400027505, PGSC0003DMG400003502, PGSC0003DMG400022918, PGSC0003DMG400003879, PGSC0003DMG400011864, PGSC0003DMG402011522, PGSC0003DMG400045067, PGSC0003DMG400047234, PGSC0003DMG400022220, PGSC0003DMG401013333, PGSC0003DMG400027212,
PGSC0003DMG400009067, PGSC0003DMG400011142, PGSC0003DMG402003567, PGSC0003DMG400022507, PGSC0003DMG400012194, PGSC0003DMG400039815, PGSC0003DMG400012830, PGSC0003DMG400016636, PGSC0003DMG400018988, PGSC0003DMG400018399, PGSC0003DMG400034557, PGSC0003DMG400008855, PGSC0003DMG400029520, PGSC0003DMG400039423, PGSC0003DMG401000668, PGSC0003DMG400000311, PGSC0003DMG400034400, PGSC0003DMG400038938, PGSC0003DMG400022158, PGSC0003DMG400013142, PGSC0003DMG400008712, PGSC0003DMG400015197, PGSC0003DMG400006939, PGSC0003DMG400044610, PGSC0003DMG400026070,
PGSC0003DMG400041471, PGSC0003DMG400024026, PGSC0003DMG400027847, PGSC0003DMG400033135, PGSC0003DMG400041135, PGSC0003DMG400007925, PGSC0003DMG400019132, PGSC0003DMG401009389, PGSC0003DMG400035277, PGSC0003DMG401002240, PGSC0003DMG400007319, PGSC0003DMG400000602, PGSC0003DMG400030237, PGSC0003DMG400003957, PGSC0003DMG400037302, PGSC0003DMG400021912, PGSC0003DMG400018551, PGSC0003DMG400044900, PGSC0003DMG400046394, PGSC0003DMG402021183, PGSC0003DMG400023107, PGSC0003DMG400008004, PGSC0003DMG400007920, PGSC0003DMG400002303, PGSC0003DMG400031197,
PGSC0003DMG400010438, PGSC0003DMG402032501, PGSC0003DMG400006378, PGSC0003DMG401018040, PGSC0003DMG400017530, PGSC0003DMG400034381, PGSC0003DMG400005456, PGSC0003DMG400015444, PGSC0003DMG400042009, PGSC0003DMG400038282, PGSC0003DMG400034413, PGSC0003DMG400040394, PGSC0003DMG400027763, PGSC0003DMG400016654, PGSC0003DMG400015154, PGSC0003DMG400008674, PGSC0003DMG400030521, PGSC0003DMG400037128, PGSC0003DMG400012421, PGSC0003DMG400010609, PGSC0003DMG400036507, PGSC0003DMG401021124, PGSC0003DMG400037925, PGSC0003DMG400005319, PGSC0003DMG400009656,
PGSC0003DMG400019737, PGSC0003DMG400006758, PGSC0003DMG400045013, PGSC0003DMG400006659, PGSC0003DMG400023621, PGSC0003DMG400006516, PGSC0003DMG400047037, PGSC0003DMG400030320, PGSC0003DMG400008461, PGSC0003DMG400043153, PGSC0003DMG400001684, PDHE1-A, PGSC0003DMG400006620, PGSC0003DMG400013197, PGSC0003DMG400043800, PGSC0003DMG400033681, PGSC0003DMG400000949, PGSC0003DMG400003882, PGSC0003DMG400014399, PGSC0003DMG402005306, PGSC0003DMG400010344, PGSC0003DMG400006387, PGSC0003DMG400019147, PGSC0003DMG400046153, PGSC0003DMG400020807,
PGSC0003DMG400008939, PGSC0003DMG400042128, PGSC0003DMG400024728, PGSC0003DMG400041563, PGSC0003DMG400027633, PGSC0003DMG400034568, PGSC0003DMG400020646, PGSC0003DMG400046980, PGSC0003DMG400026564, PGSC0003DMG400030089, PGSC0003DMG400011510, PGSC0003DMG400019689, PGSC0003DMG400043616, PGSC0003DMG400027467, PGSC0003DMG400029768, PGSC0003DMG400030747, PGSC0003DMG400001535, PGSC0003DMG400004073, PGSC0003DMG400018194, PGSC0003DMG400045453, PGSC0003DMG400042091, PGSC0003DMG400006318, PGSC0003DMG400042874, PGSC0003DMG400012603, PGSC0003DMG400025627,
PGSC0003DMG400028736, PGSC0003DMG400016541, PGSC0003DMG400039187, PGSC0003DMG400029126, PGSC0003DMG400041790, 35G, PGSC0003DMG400017292, PGSC0003DMG402002053, PGSC0003DMG400036937, PGSC0003DMG400047310, PGSC0003DMG400013733, PGSC0003DMG400014651, PGSC0003DMG400034799, PGSC0003DMG400014299, PGSC0003DMG400025516, PGSC0003DMG400021003, PGSC0003DMG400000675, PGSC0003DMG400037676, PGSC0003DMG400019109, PGSC0003DMG400020567, PGSC0003DMG400039333, PGSC0003DMG400012944, PGSC0003DMG400024347, PGSC0003DMG400005981, PGSC0003DMG400025037,
PGSC0003DMG400039204, PGSC0003DMG401028457, PGSC0003DMG400021417, PGSC0003DMG400033067, PGSC0003DMG400015830, PGSC0003DMG400036863, PGSC0003DMG400009381, PGSC0003DMG400018117, PGSC0003DMG400036095, PGSC0003DMG400005460, PGSC0003DMG400038747, PGSC0003DMG400030171, PGSC0003DMG401007138, PGSC0003DMG400027532, PGSC0003DMG400042293, PGSC0003DMG400020375, PGSC0003DMG400019641, PGSC0003DMG400010847, PGSC0003DMG400024883, PGSC0003DMG400046177, PGSC0003DMG400023530, PGSC0003DMG400019522, PGSC0003DMG400002277, PGSC0003DMG400024909, PGSC0003DMG400021385,
PGSC0003DMG400031490, PGSC0003DMG400046368, PGSC0003DMG400044626, PGSC0003DMG400042542, PGSC0003DMG400021702, PGSC0003DMG400011196, PGSC0003DMG400011563, PGSC0003DMG400043381, PGSC0003DMG400038652, PGSC0003DMG400016401, PGSC0003DMG400029087, PGSC0003DMG400027535, PGSC0003DMG400019206, PGSC0003DMG402012139, PGSC0003DMG400020386, PGSC0003DMG401012139, PGSC0003DMG400001380, PGSC0003DMG400024968, PGSC0003DMG400042925, PGSC0003DMG400035018, PGSC0003DMG400037245, PGSC0003DMG400037214, PGSC0003DMG400027454, PGSC0003DMG400026640, PGSC0003DMG400009164,
PGSC0003DMG402007838, PGSC0003DMG400035257, PGSC0003DMG400023057, PGSC0003DMG400003808, PGSC0003DMG400004299, PGSC0003DMG400043524, PGSC0003DMG400038407, PGSC0003DMG400036109, PGSC0003DMG400005956, PGSC0003DMG400021171, PGSC0003DMG400030577, PGSC0003DMG400024500, PGSC0003DMG400007687, PGSC0003DMG400019391, PGSC0003DMG400031385, PGSC0003DMG402010692, PGSC0003DMG400001863, PGSC0003DMG400040489, PGSC0003DMG400011851, PGSC0003DMG400028273, PGSC0003DMG400020763, PGSC0003DMG400004810, PGSC0003DMG400016131, PGSC0003DMG400001419, PGSC0003DMG402000764,
PGSC0003DMG400040268, PGSC0003DMG400045199, PGSC0003DMG400006453, PGSC0003DMG400015526, PGSC0003DMG400017896, PGSC0003DMG400005015, PGSC0003DMG400029363, PGSC0003DMG400045541, PGSC0003DMG402015928, PGSC0003DMG400044104, PGSC0003DMG400027596, PGSC0003DMG400038549, PGSC0003DMG400021420, PGSC0003DMG400036334, PGSC0003DMG400034985, PGSC0003DMG400007334, PGSC0003DMG400005681, PGSC0003DMG400020756, PGSC0003DMG400004887, PGSC0003DMG400034683, PGSC0003DMG400028748, PGSC0003DMG400030596, PGSC0003DMG400043659, PGSC0003DMG400007128, PGSC0003DMG400021467,
PGSC0003DMG400036731, PGSC0003DMG400025587, PGSC0003DMG400009339, PGSC0003DMG400043159, PGSC0003DMG400004781, PGSC0003DMG400020434, PGSC0003DMG400042095, PGSC0003DMG400034387, PGSC0003DMG400009560, PGSC0003DMG400011322, PGSC0003DMG400027112, PGSC0003DMG400013644, PGSC0003DMG403024899, PGSC0003DMG400029687, PGSC0003DMG402026315, PGSC0003DMG400024127, PGSC0003DMG400000965, PGSC0003DMG400018949, PGSC0003DMG400014717, PGSC0003DMG400040507, PGSC0003DMG400040082, PGSC0003DMG400008546, PGSC0003DMG400041082, PGSC0003DMG400042259, PGSC0003DMG400002248,
PGSC0003DMG400017608, PGSC0003DMG400047141, PGSC0003DMG402006496, PGSC0003DMG400019706, PGSC0003DMG400017375, PGSC0003DMG400002235, PGSC0003DMG400044933, PGSC0003DMG400021279, PGSC0003DMG400028304, PGSC0003DMG400004455, PGSC0003DMG400026393, PGSC0003DMG400018264, PGSC0003DMG400045165, PGSC0003DMG400029487, PGSC0003DMG400031119, PGSC0003DMG400003332, PGSC0003DMG400002021, PGSC0003DMG400001026, PGSC0003DMG402024210, PGSC0003DMG400046625, PGSC0003DMG400008742, PGSC0003DMG400032145, PGSC0003DMG400043811, PGSC0003DMG402015009, PGSC0003DMG400027301,
PGSC0003DMG402020132, PGSC0003DMG400016374, PGSC0003DMG400013598, PGSC0003DMG400000753, PGSC0003DMG400034660, PGSC0003DMG400009028, PGSC0003DMG400009877, PGSC0003DMG400017545, PGSC0003DMG400044032, PGSC0003DMG400034956, PGSC0003DMG400035396, PGSC0003DMG400023908, PGSC0003DMG400044573, PGSC0003DMG400038971, PGSC0003DMG400041340, PGSC0003DMG400044329, PGSC0003DMG400018289, PGSC0003DMG402021989, PGSC0003DMG400044749, PGSC0003DMG400011221, PGSC0003DMG400009555, PGSC0003DMG400042492, PGSC0003DMG402022455, PGSC0003DMG400040265, PGSC0003DMG400032248,
PGSC0003DMG400009422, PGSC0003DMG400004091, PGSC0003DMG400046013, PGSC0003DMG400007294, PGSC0003DMG400005324, PGSC0003DMG402026447, PGSC0003DMG400039345, PGSC0003DMG400003826, PGSC0003DMG400004683, PGSC0003DMG400015245, PGSC0003DMG400028431, PGSC0003DMG400003845, PGSC0003DMG400044434, PGSC0003DMG400000296, PGSC0003DMG400027899, PGSC0003DMG400041361, PGSC0003DMG400017324, PGSC0003DMG400003266, PGSC0003DMG400008552, PGSC0003DMG400028791, PGSC0003DMG400027878, PGSC0003DMG400009129, PGSC0003DMG400044186, PGSC0003DMG400046348, PGSC0003DMG401025107,
PGSC0003DMG400004225, PGSC0003DMG400006955, PGSC0003DMG400007205, PGSC0003DMG400029928, PGSC0003DMG400039949, PGSC0003DMG400001549, PGSC0003DMG400003050, PGSC0003DMG400018518, PGSC0003DMG400017570, PGSC0003DMG400023264, PGSC0003DMG400011944, PGSC0003DMG400019224, PGSC0003DMG400043635, PGSC0003DMG400001295, PGSC0003DMG400025103, PGSC0003DMG400009777, PGSC0003DMG400005795, PGSC0003DMG400016786, PGSC0003DMG400044247, PGSC0003DMG400012126, PGSC0003DMG400009523, PGSC0003DMG400005305, PGSC0003DMG400012625, PGSC0003DMG400047168, BBX8,
PGSC0003DMG400045055, PGSC0003DMG400041476, PGSC0003DMG400022426, PGSC0003DMG400021589, PGSC0003DMG400003228, PGSC0003DMG400036308, PGSC0003DMG400006945, PGSC0003DMG400014062, PGSC0003DMG400002054, PGSC0003DMG400035482, PGSC0003DMG400043440, PGSC0003DMG400012688, PGSC0003DMG400000042, PGSC0003DMG400015128, PGSC0003DMG400017653, PGSC0003DMG400019734, PGSC0003DMG400026609, PGSC0003DMG400007715, PGSC0003DMG400037029, PGSC0003DMG400013655, PGSC0003DMG400016138, PGSC0003DMG400008829, PGSC0003DMG400018352, PGSC0003DMG400014209, PGSC0003DMG400023145,
PGSC0003DMG400038491, PGSC0003DMG400005928, PGSC0003DMG400002052, PGSC0003DMG400000994, PGSC0003DMG400000758, PGSC0003DMG400004688, PGSC0003DMG400003589, PGSC0003DMG402004755, PGSC0003DMG402020301, PGSC0003DMG400034304, PGSC0003DMG400008439, PGSC0003DMG400006633, PGSC0003DMG400009536, PGSC0003DMG400032821, PGSC0003DMG400002804, PGSC0003DMG400023685, PGSC0003DMG400027144, PGSC0003DMG400004744, PGSC0003DMG400035120, PGSC0003DMG400046077, PGSC0003DMG400040934, PGSC0003DMG400003334, PGSC0003DMG400016492, PGSC0003DMG400021807, PGSC0003DMG400028421,
PGSC0003DMG400003264, PGSC0003DMG400025254, PGSC0003DMG400024452, PGSC0003DMG403025742, PGSC0003DMG400010282, PGSC0003DMG400034905, PGSC0003DMG402025422, PGSC0003DMG400023589, PGSC0003DMG400039511, PGSC0003DMG400020260, PGSC0003DMG400038613, PGSC0003DMG402022238, PGSC0003DMG402014554, PGSC0003DMG400015758, PGSC0003DMG400033077, PGSC0003DMG400014309, PGSC0003DMG400023259, PGSC0003DMG400000798, PGSC0003DMG400019128, PGSC0003DMG400004696, PGSC0003DMG400034362, PGSC0003DMG400036476, PGSC0003DMG400029607, PGSC0003DMG400006770, PGSC0003DMG400030809,
PGSC0003DMG400025166, PGSC0003DMG400037895, PGSC0003DMG400007376, PGSC0003DMG401031379, PGSC0003DMG401011260, PGSC0003DMG402031076, PGSC0003DMG402031202, PGSC0003DMG400042517, PGSC0003DMG400033136, PGSC0003DMG400007136, PGSC0003DMG400012115, PGSC0003DMG400043719, PGSC0003DMG400038175, PGSC0003DMG400004571, PGSC0003DMG400039215, PGSC0003DMG400043295, PGSC0003DMG400027522, PGSC0003DMG400007291, PGSC0003DMG400003051, PGSC0003DMG401024048, PGSC0003DMG400027338, PGSC0003DMG403031436, PGSC0003DMG400019131, PGSC0003DMG400022245, PGSC0003DMG400009437,
PGSC0003DMG400047114, PGSC0003DMG400043619, PGSC0003DMG401000923, PGSC0003DMG401005708, PGSC0003DMG400041270, PGSC0003DMG400047332, PGSC0003DMG400041726, PGSC0003DMG400014289, PGSC0003DMG400024958, PGSC0003DMG400044314, PGSC0003DMG402021320, PGSC0003DMG400014801, PGSC0003DMG401021412, PGSC0003DMG400010920, PGSC0003DMG400040064, PGSC0003DMG400009817, PGSC0003DMG400004575, PGSC0003DMG400042796, PGSC0003DMG400046838, PGSC0003DMG400008333, PGSC0003DMG400002506, PGSC0003DMG400023463, PGSC0003DMG400044085, PGSC0003DMG400039800, PGSC0003DMG402000722,
PGSC0003DMG400045487, PGSC0003DMG400009399, PGSC0003DMG400029634, PGSC0003DMG400023363, PGSC0003DMG400039259, PGSC0003DMG400018020, PGSC0003DMG400002999, PGSC0003DMG400046036, PGSC0003DMG400023226, PGSC0003DMG400010326, PGSC0003DMG402022117, PGSC0003DMG400029839, PGSC0003DMG400011058, PGSC0003DMG402009189, PGSC0003DMG402011001, PGSC0003DMG402002858, PGSC0003DMG400038144, PGSC0003DMG400033042, PGSC0003DMG400026258, PGSC0003DMG400046083, PGSC0003DMG400023339, PGSC0003DMG400004377, PGSC0003DMG400003535, PGSC0003DMG400031139, PGSC0003DMG400015829,
PGSC0003DMG400005008, PGSC0003DMG400026920, PGSC0003DMG400006103, PGSC0003DMG400038214, PGSC0003DMG402022197, PGSC0003DMG400043467, PGSC0003DMG400040017, PGSC0003DMG400034775, PGSC0003DMG400014395, PGSC0003DMG400018323, PGSC0003DMG400037011, PGSC0003DMG400045229, PGSC0003DMG400009451, PGSC0003DMG402000006, PGSC0003DMG400005394, PGSC0003DMG400045967, PGSC0003DMG400025755, PGSC0003DMG400023495, PGSC0003DMG400008188, PGSC0003DMG400021694, PGSC0003DMG400028491, PGSC0003DMG400041130, PGSC0003DMG400042420, PGSC0003DMG400028693, PGSC0003DMG400020878,
PGSC0003DMG400013670, PGSC0003DMG400031424, PGSC0003DMG402002606, PGSC0003DMG400037758, PGSC0003DMG400022122, PGSC0003DMG401007635, PGSC0003DMG400001497, PGSC0003DMG400012480, PGSC0003DMG400039208, PGSC0003DMG400044748, PGSC0003DMG400036118, PGSC0003DMG400031145, PGSC0003DMG400015409, PGSC0003DMG402020044, PGSC0003DMG400005869, PGSC0003DMG400023548, PGSC0003DMG400017422, PGSC0003DMG400007055, PGSC0003DMG400016332, PGSC0003DMG400012190, PGSC0003DMG400024700, PGSC0003DMG400038655, PGSC0003DMG400025790, PGSC0003DMG400004076, PGSC0003DMG400022611,
PGSC0003DMG400010322, PGSC0003DMG400027787, PGSC0003DMG400026623, PGSC0003DMG400004070, PGSC0003DMG400011097, PGSC0003DMG400008441, PGSC0003DMG400046347, PGSC0003DMG400019471, PGSC0003DMG400014385, PGSC0003DMG400021546, PGSC0003DMG400001844, PGSC0003DMG402018347, PGSC0003DMG400023710, PGSC0003DMG400031072, PGSC0003DMG402016407, PGSC0003DMG400010065, PGSC0003DMG400020013, PGSC0003DMG400039817, PGSC0003DMG400027959, PGSC0003DMG400017376, PGSC0003DMG400043989, PGSC0003DMG400020510, PGSC0003DMG400006344, PGSC0003DMG400001351, PGSC0003DMG400010550,
PGSC0003DMG400015406, PGSC0003DMG400003665, PGSC0003DMG400040984, PGSC0003DMG400009382, PGSC0003DMG400010308, PGSC0003DMG401000927, PGSC0003DMG400032562, PGSC0003DMG400038130, PGSC0003DMG400023112, PGSC0003DMG401029307, PGSC0003DMG401010693, PGSC0003DMG400023957, PGSC0003DMG400018695, PGSC0003DMG400011434, PGSC0003DMG400024028, PGSC0003DMG400022203, PGSC0003DMG400016444, PGSC0003DMG400025513, PGSC0003DMG400014442, PGSC0003DMG400035852, PGSC0003DMG400026041, PGSC0003DMG400041219, PGSC0003DMG400000397, PGSC0003DMG400030475, PGSC0003DMG400012598,
PGSC0003DMG400018584, PGSC0003DMG400036289, PGSC0003DMG400012783, PGSC0003DMG400038038, PGSC0003DMG401011506, PGSC0003DMG400002302, PGSC0003DMG400030931, PGSC0003DMG402009815, PGSC0003DMG400025535, PGSC0003DMG400009946, PGSC0003DMG400006478, PGSC0003DMG400036183, PGSC0003DMG400007554, PGSC0003DMG400015652, PGSC0003DMG400024457, PGSC0003DMG400005826, PGSC0003DMG400024339, PGSC0003DMG400032795, PGSC0003DMG400038551, PGSC0003DMG400031231, PGSC0003DMG400022665, PGSC0003DMG400000085, PGSC0003DMG400022204, PGSC0003DMG400041872, PGSC0003DMG400004327,
PGSC0003DMG400003837, PGSC0003DMG402014514, PGSC0003DMG400018374, PGSC0003DMG400043460, PGSC0003DMG400027770, PGSC0003DMG400014382, PGSC0003DMG401008288, PGSC0003DMG400005537, PGSC0003DMG400032276, PGSC0003DMG400015210, PGSC0003DMG400015561, PGSC0003DMG401017380, PGSC0003DMG400035452, PGSC0003DMG400023400, PGSC0003DMG402014290, PGSC0003DMG401029274, PGSC0003DMG400022116, PGSC0003DMG400013090, PGSC0003DMG400029033, PGSC0003DMG400027171, PGSC0003DMG400002755, PGSC0003DMG400012296, PGSC0003DMG400025482, PGSC0003DMG400044608, PGSC0003DMG400038765,
PGSC0003DMG400012479, PGSC0003DMG400043966, PGSC0003DMG400013863, PGSC0003DMG400043325, PGSC0003DMG400002627, PGSC0003DMG400015539, PGSC0003DMG400041221, PGSC0003DMG400046211, PGSC0003DMG400024019, PGSC0003DMG400029704, PGSC0003DMG400000574, PGSC0003DMG400044049, PGSC0003DMG401022215, PGSC0003DMG400001560, PGSC0003DMG400008501, PGSC0003DMG400010805, PGSC0003DMG400008844, PGSC0003DMG400035483, PGSC0003DMG400027415, PGSC0003DMG400020230, PGSC0003DMG400015646, PGSC0003DMG402021616, PGSC0003DMG400004948, PGSC0003DMG400039601, PGSC0003DMG400035162,
PGSC0003DMG400027824, PGSC0003DMG400018096, PGSC0003DMG400022046, PGSC0003DMG400010826, PGSC0003DMG400013826, PGSC0003DMG401022236, PGSC0003DMG400008311, PGSC0003DMG401011292, PGSC0003DMG400000503, PGSC0003DMG400045354, PGSC0003DMG401021841, PGSC0003DMG400037180, PGSC0003DMG400046141, PGSC0003DMG400035725, PGSC0003DMG401014675, PGSC0003DMG400026916, PGSC0003DMG400008129, PGSC0003DMG400000647, PGSC0003DMG400014242, PGSC0003DMG400001571, PGSC0003DMG400009245, PGSC0003DMG400035068, PGSC0003DMG400024840, PGSC0003DMG400020239, PGSC0003DMG400020827,
PGSC0003DMG400011750, PGSC0003DMG400016397, PGSC0003DMG400028209, PGSC0003DMG400027365, PGSC0003DMG400028142, PGSC0003DMG400027344, PGSC0003DMG400020438, PGSC0003DMG400042511, PGSC0003DMG400006834, PGSC0003DMG400029149, PGSC0003DMG400038056, PGSC0003DMG400029653, PGSC0003DMG400031263, PGSC0003DMG400008199, PGSC0003DMG400007247, PGSC0003DMG400035733, PGSC0003DMG400000909, PGSC0003DMG400029162, PGSC0003DMG402018963, PGSC0003DMG400000080, PGSC0003DMG400034497, PGSC0003DMG400034976, PGSC0003DMG400030226, PGSC0003DMG400013504, PGSC0003DMG400028344,
PGSC0003DMG400043357, PGSC0003DMG400024071, PGSC0003DMG400041123, PGSC0003DMG400016665, PGSC0003DMG400042533, PGSC0003DMG400041712, PGSC0003DMG400004209, PGSC0003DMG400018567, PGSC0003DMG400026498, PGSC0003DMG400002560, PGSC0003DMG400002008, PGSC0003DMG400009943, PGSC0003DMG400009352, PGSC0003DMG400029167, PGSC0003DMG400035195, PGSC0003DMG401000410, PGSC0003DMG400023011, PGSC0003DMG400025934, PGSC0003DMG400013233, PGSC0003DMG400046322, PGSC0003DMG400001553, PGSC0003DMG400046773, PGSC0003DMG400044961, PGSC0003DMG400022565, PGSC0003DMG400038453,
PGSC0003DMG400045029, PGSC0003DMG400033033, PGSC0003DMG401018705, PGSC0003DMG400018418, PGSC0003DMG400028792, PGSC0003DMG400015617, PGSC0003DMG400014412, PGSC0003DMG401001347, PGSC0003DMG400007145, PGSC0003DMG400046640, PGSC0003DMG400000642, PGSC0003DMG400000276, PGSC0003DMG400046818, PGSC0003DMG400037478, PGSC0003DMG400016826, PGSC0003DMG400030230, PGSC0003DMG400012298, PGSC0003DMG400035535, PGSC0003DMG400024754, PGSC0003DMG400007325, PGSC0003DMG400015933, PGSC0003DMG400008195, PGSC0003DMG400038424, PGSC0003DMG400023470, PGSC0003DMG400006915

Regulon: PGSC0003DMG400004953 targets
